Vitamin B6 metabolism in Paenalcaligenes suwonensis
Subsystem of 1202713.3 (emmamglass/ProbioticsAndWomensHealth), a genome-scale metabolic model of Paenalcaligenes suwonensis. It holds 13 reactions and 10 genes.
The model file names no subsystems; reactions are grouped by the subsystem or pathway that their identifiers have in BiGG, VMH, KEGG or MetaCyc, so a group may be only a fragment of its pathway.
Gene identifiers with a prefix, such as phn:PAEH1_01885, appear to be sequence matches in KEGG and can belong to other species.

1. D-erythrose 4-phosphate:NAD+ oxidoreductase, EC 1.2.1.72
   H2O + NAD + D-Erythrose4-phosphate <-> 4-Phosphoerythronate + NADH + 2 H+  (cytosol)
   Genes: phn:PAEH1_01885

2. 2.7.1.35 (Plastidal), EC 2.7.1.-
   Pyridoxol + ATP <-> Pyridoxine phosphate + ADP + H+  (cytosol)
   Genes: boj:CBF45_14830

3. 1.4.3.5 (Plastidal)
   O2 + Pyridoxine phosphate -> Pyridoxal phosphate + H2O2  (cytosol)
   Genes: phn:PAEH1_06065

4. Rxnbwi-11.D, EC 2.7.1.35
   Pyridoxal + ATP <-> Pyridoxal phosphate + ADP + H+  (cytosol)
   Genes: boj:CBF45_14830

5. 2.7.1.35 (Plastidal)
   PM + ATP <-> Pyridoxamine phosphate + ADP + H+  (cytosol)
   Genes: boj:CBF45_14830

6. 1.4.3.5 (Plastidal)
   H2O + O2 + Pyridoxamine phosphate -> NH3 + Pyridoxal phosphate + H2O2  (cytosol)
   Genes: phn:PAEH1_06065

7. O-Phospho-4-hydroxy-L-threonine:2-oxoglutarate aminotransferase, EC 2.6.1.52
   4-(Phosphonooxy)-threonine + 2-Oxoglutarate <-> 2-Oxo-3-hydroxy-4-phosphobutanoate + L-Glutamate  (cytosol)
   Genes: pus:CKA81_07250

8. NAD-dependent threonine 4-phosphate dehydrogenase, EC 1.1.1.262
   NAD + 4-(Phosphonooxy)-threonine <-> 2-Amino-3-oxo-4-phosphonooxybutyrate + NADH + H+  (cytosol)
   Genes: aaqu:D3M96_06775

9. rxn05116
   H+ + 2-Amino-3-oxo-4-phosphonooxybutyrate -> 3-Amino-2-oxopropyl phosphate + CO2  (cytosol)
   Genes: aaqu:D3M96_06775

10. pyridoxine 5'-phosphate synthase, EC 2.6.99.2
   3-Amino-2-oxopropyl phosphate + 1-deoxy-D-xylulose5-phosphate -> 2 H2O + Phosphate + H+ + Pyridoxine phosphate  (cytosol)
   Genes: ctt:CtCNB1_0984 or afq:AFA_10405 or tav:G4V39_10210

11. Pyridoxine:oxygen oxidoreductase (deaminating), EC 1.1.3.12, 1.4.3.5
   O2 + Pyridoxol -> H2O2 + Pyridoxal  (cytosol)
   Genes: phn:PAEH1_06065

12. Pyridoxamine:oxygen oxidoreductase (deaminating), EC 1.4.3.5
   PM + H2O + O2 -> NH3 + H2O2 + Pyridoxal  (cytosol)
   Genes: phn:PAEH1_06065

13. O-Phospho-4-hydroxy-L-threonine phospho-lyase (adding water), EC 4.2.3.1
   H2O + 4-(Phosphonooxy)-threonine -> 4-Hydroxy-L-threonine + Phosphate  (cytosol)
   Genes: phn:PAEH1_12670 or cft:CFF04554_1068